7-cyano-7-deazaguanine biosynthesis in Synechococcus elongatus PCC 7942 = FACHB-805

Class: Purine metabolism. Proteins placed by automatic annotation (unreviewed entries).

Member: 6-carboxytetrahydropterin synthase (EC 4.1.2.50). Genes: Synpcc7942_1953 (Q54774), Synpcc7942_1184 (Q8KPQ0)
  7,8-dihydroneopterin 3'-triphosphate + H2O = 6-carboxy-5,6,7,8-tetrahydropterin + triphosphate + acetaldehyde + 2 H(+) [RHEA:27966]
Member: 7-carboxy-7-deazaguanine synthase (EC 4.3.99.3). Genes: queE (Synpcc7942_1332, Q31NK7)
  6-carboxy-5,6,7,8-tetrahydropterin + H(+) = 7-carboxy-7-carbaguanine + NH4(+) [RHEA:27974]
